IMP biosynthesis via de novo pathway in Bacillus swezeyi

Class: Purine metabolism. Proteins placed by automatic annotation (unreviewed entries).

Sub-pathway: IMP from 5-formamido-1-(5-phospho-D-ribosyl)imidazole-4-carboxamide
Step 1 of 1: IMP cyclohydrolase (EC 3.5.4.10); phosphoribosylaminoimidazolecarboxamide formyltransferase (EC 2.1.2.3). Genes: purH (BW143_00440, A0A1R1QZJ8)
  IMP + H2O = 5-formamido-1-(5-phospho-D-ribosyl)imidazole-4-carboxamide [RHEA:18445]
  (6R)-10-formyltetrahydrofolate + 5-amino-1-(5-phospho-beta-D-ribosyl)imidazole-4-carboxamide = 5-formamido-1-(5-phospho-D-ribosyl)imidazole-4-carboxamide + (6S)-5,6,7,8-tetrahydrofolate [RHEA:22192]

Sub-pathway: N(1)-(5-phospho-D-ribosyl)glycinamide from 5-phospho-alpha-D-ribose 1-diphosphate
Step 1 of 2: amidophosphoribosyltransferase (EC 2.4.2.14). Genes: purF (BW143_00455, A0A1R1RHW3)
  5-phospho-beta-D-ribosylamine + L-glutamate + diphosphate = 5-phospho-alpha-D-ribose 1-diphosphate + L-glutamine + H2O [RHEA:14905]
Step 2 of 2: phosphoribosylamine--glycine ligase (EC 6.3.4.13). Genes: purD (BW143_00435, A0A1R1RHU1)
  5-phospho-beta-D-ribosylamine + glycine + ATP = N(1)-(5-phospho-beta-D-ribosyl)glycinamide + ADP + phosphate + H(+) [RHEA:17453]

Sub-pathway: N(2)-formyl-N(1)-(5-phospho-D-ribosyl)glycinamide from N(1)-(5-phospho-D-ribosyl)glycinamide (10-formyl THF route)
Step 1 of 1: phosphoribosylglycinamide formyltransferase 1 (EC 2.1.2.2). Genes: purN (BW143_00445, A0A1R1QZI8)
  N(1)-(5-phospho-beta-D-ribosyl)glycinamide + (6R)-10-formyltetrahydrofolate = N(2)-formyl-N(1)-(5-phospho-beta-D-ribosyl)glycinamide + (6S)-5,6,7,8-tetrahydrofolate + H(+) [RHEA:15053]

Sub-pathway: 5-amino-1-(5-phospho-D-ribosyl)imidazole from N(2)-formyl-N(1)-(5-phospho-D-ribosyl)glycinamide
Step 1 of 2: phosphoribosylformylglycinamidine synthase (EC 6.3.5.3). Genes: purS (BW143_00470, A0A1R1QZM1), purL (BW143_00460, A0A1R1QZQ7)
  N(2)-formyl-N(1)-(5-phospho-beta-D-ribosyl)glycinamide + L-glutamine + ATP + H2O = 2-formamido-N(1)-(5-O-phospho-beta-D-ribosyl)acetamidine + L-glutamate + ADP + phosphate + H(+) [RHEA:17129]
Step 1 of 2: phosphoribosylformylglycinamidine synthase (EC 6.3.5.3); glutaminase (EC 3.5.1.2). Genes: purQ (BW143_00465, A0A1R1QZR9)
  N(2)-formyl-N(1)-(5-phospho-beta-D-ribosyl)glycinamide + L-glutamine + ATP + H2O = 2-formamido-N(1)-(5-O-phospho-beta-D-ribosyl)acetamidine + L-glutamate + ADP + phosphate + H(+) [RHEA:17129]
  L-glutamine + H2O = L-glutamate + NH4(+) [RHEA:15889]
Step 2 of 2: phosphoribosylformylglycinamidine cyclo-ligase (EC 6.3.3.1). Genes: purM (BW143_00450, A0A1R1RHT8)
  2-formamido-N(1)-(5-O-phospho-beta-D-ribosyl)acetamidine + ATP = 5-amino-1-(5-phospho-beta-D-ribosyl)imidazole + ADP + phosphate + H(+) [RHEA:23032]

Sub-pathway: 5-amino-1-(5-phospho-D-ribosyl)imidazole-4-carboxylate from 5-amino-1-(5-phospho-D-ribosyl)imidazole (N5-CAIR route)
Step 1 of 2: 5-(carboxyamino)imidazole ribonucleotide synthase (EC 6.3.4.18). Genes: purK (BW143_00485, A0A1R1RHV8)
  5-amino-1-(5-phospho-beta-D-ribosyl)imidazole + hydrogencarbonate + ATP = 5-carboxyamino-1-(5-phospho-D-ribosyl)imidazole + ADP + phosphate + 2 H(+) [RHEA:19317]
Step 2 of 2: 5-(carboxyamino)imidazole ribonucleotide mutase (EC 5.4.99.18). Genes: purE (BW143_00490, A0A1R1QZK8)
  5-carboxyamino-1-(5-phospho-D-ribosyl)imidazole + H(+) = 5-amino-1-(5-phospho-D-ribosyl)imidazole-4-carboxylate [RHEA:13193]

Sub-pathway: 5-amino-1-(5-phospho-D-ribosyl)imidazole-4-carboxamide from 5-amino-1-(5-phospho-D-ribosyl)imidazole-4-carboxylate
Step 1 of 2: phosphoribosylaminoimidazolesuccinocarboxamide synthase (EC 6.3.2.6). Genes: purC (BW143_00475, A0A1R1QZJ4)
  5-amino-1-(5-phospho-D-ribosyl)imidazole-4-carboxylate + L-aspartate + ATP = (2S)-2-[5-amino-1-(5-phospho-beta-D-ribosyl)imidazole-4-carboxamido]succinate + ADP + phosphate + 2 H(+) [RHEA:22628]
Step 2 of 2: adenylosuccinate lyase (EC 4.3.2.2). Genes: BW143_00480 (A0A1R1QZR8)
  (2S)-2-[5-amino-1-(5-phospho-beta-D-ribosyl)imidazole-4-carboxamido]succinate = 5-amino-1-(5-phospho-beta-D-ribosyl)imidazole-4-carboxamide + fumarate [RHEA:23920]
  N(6)-(1,2-dicarboxyethyl)-AMP = fumarate + AMP [RHEA:16853]

Sub-pathway: formate from 10-formyl-5,6,7,8-tetrahydrofolate
Step 1 of 1: formyltetrahydrofolate deformylase (EC 3.5.1.10). Genes: purU (BW143_01040, A0A1R1RQF0)
  (6R)-10-formyltetrahydrofolate + H2O = (6S)-5,6,7,8-tetrahydrofolate + formate + H(+) [RHEA:19833]
